Drug metabolism - cytochrome P450 in Brugia malayi
Subsystem of Path2Models BMID000000141115, a genome-scale metabolic model of Brugia malayi. It holds 8 reactions and 7 genes.
The model assigns no subsystems; reactions are grouped by the KEGG pathway of their KEGG reaction, so a group may be only a fragment of its pathway. Arrows are two-way because the pipeline did not curate directions.

1. tamoxifen,NADPH:oxygen oxidoreductase (N-oxide-forming), EC 1.14.13.8
   H(+) + H2O + tamoxifen N-oxide + NADP(+) <-> H(+) + tamoxifen + dioxygen + NADPH  (intracellular)
   Genes: Bm4677
   KEGG R08266

2. 4-glutathionyl cyclophosphamide hydrolase, EC 2.5.1.18
   H2O + 4-Glutathionyl cyclophosphamide <-> Aldophosphamide + glutathione  (intracellular)
   Genes: Bma-gst-1 or Bma-gsto-3 or Bm17385 or Bm9963
   KEGG R08280

3. alcophosphamide:NAD+ oxidoreductase, EC 1.1.1.1
   H(+) + NADH(2-) + Aldophosphamide <-> Alcophosphamide + NAD(+)  (intracellular)
   Genes: Bm4674
   KEGG R08281

4. 2-phenyl-1,3-propanediol monocarbamate:NAD+ oxidoreductase, EC 1.1.1.1
   H(+) + NADH(2-) + 3-Carbamoyl-2-phenylpropionaldehyde <-> 2-Phenyl-1,3-propanediol monocarbamate + NAD(+)  (intracellular)
   Genes: Bm4674
   KEGG R08306

5. 4-hydroxy-5-phenyltetrahydro-1,3-oxazin-2-one:NAD+ oxidoreductase, EC 1.1.1.1
   H(+) + NADH(2-) + 5-Phenyl-1,3-oxazinane-2,4-dione <-> 4-Hydroxy-5-phenyltetrahydro-1,3-oxazin-2-one + NAD(+)  (intracellular)
   Genes: Bm4674
   KEGG R08310

6. R08261, EC 2.4.1.17
   H(+) + Codeine-6-glucuronide + UDP <-> codeine(1+) + UDP-alpha-D-glucuronate(3-)  (intracellular)
   Genes: Bm17378
   KEGG R08261

7. R08262, EC 2.4.1.17
   H(+) + UDP + Morphine-3-glucuronide <-> morphine(1+) + UDP-alpha-D-glucuronate(3-)  (intracellular)
   Genes: Bm17378
   KEGG R08262

8. R08263, EC 2.4.1.17
   H(+) + UDP + Morphine-6-glucuronide <-> morphine(1+) + UDP-alpha-D-glucuronate(3-)  (intracellular)
   Genes: Bm17378
   KEGG R08263

Genes: Bm4677, Bma-gst-1, Bma-gsto-3, Bm17385, Bm9963, Bm4674, Bm17378